Organism: Medicago truncatula
Source: MapMan bin assignment (PLAZA 5.0)

Genes assigned to this bin (2):
- Medtr8g062670
- Medtr5g036600

MapMan bin: Cellular respiration > pyruvate oxidation > mitochondrial pyruvate dehydrogenase complex > component E1 heterodimer > subunit alpha
Identifier: 2.2.1.1.1
Parent bin: Cellular respiration > pyruvate oxidation > mitochondrial pyruvate dehydrogenase complex > component E1 heterodimer
